Tetrahydrofolate interconversion in Sinorhizobium alkalisoli

Class: One-carbon metabolism. Proteins placed by automatic annotation (unreviewed entries).

Member: glycine hydroxymethyltransferase (EC 2.1.2.1); D-alanine 2-hydroxymethyltransferase (EC 2.1.2.7). Genes: glyA (A8M32_22750, A0A1E3V6I5), glyA (A8M32_02145, A0A1E3VHI6)
  (6R)-5,10-methylene-5,6,7,8-tetrahydrofolate + glycine + H2O = (6S)-5,6,7,8-tetrahydrofolate + L-serine [RHEA:15481]
  (6R)-5,10-methylene-5,6,7,8-tetrahydrofolate + D-alanine + H2O = 2-methylserine + (6S)-5,6,7,8-tetrahydrofolate [RHEA:10064]
Member: methylenetetrahydrofolate reductase (NADH) (EC 1.5.1.54); methylenetetrahydrofolate reductase [NAD(P)H] (EC 1.5.1.20). Genes: A8M32_26980 (A0A1E3V4X5), A8M32_10000 (A0A1E3VE37)
  (6S)-5-methyl-5,6,7,8-tetrahydrofolate + NAD(+) = (6R)-5,10-methylene-5,6,7,8-tetrahydrofolate + NADH + H(+) [RHEA:19821]
Member: formate--tetrahydrofolate ligase (EC 6.3.4.3). Genes: fhs (A8M32_08960, A0A1E3VDA4)
  (6S)-5,6,7,8-tetrahydrofolate + formate + ATP = (6R)-10-formyltetrahydrofolate + ADP + phosphate [RHEA:20221]
Member: methylenetetrahydrofolate dehydrogenase (NADP(+)) (EC 1.5.1.5); methenyltetrahydrofolate cyclohydrolase (EC 3.5.4.9). Genes: folD (A8M32_16335, A0A1E3V8C4)
  (6R)-5,10-methylene-5,6,7,8-tetrahydrofolate + NADP(+) = (6R)-5,10-methenyltetrahydrofolate + NADPH [RHEA:22812]
  (6R)-5,10-methenyltetrahydrofolate + H2O = (6R)-10-formyltetrahydrofolate + H(+) [RHEA:23700]
Member: methenyltetrahydrofolate cyclohydrolase (EC 3.5.4.9); methylenetetrahydrofolate dehydrogenase (NADP(+)) (EC 1.5.1.5). Genes: folD (A8M32_04430, A0A1E3VG17)
  (6R)-5,10-methenyltetrahydrofolate + H2O = (6R)-10-formyltetrahydrofolate + H(+) [RHEA:23700]
  (6R)-5,10-methylene-5,6,7,8-tetrahydrofolate + NADP(+) = (6R)-5,10-methenyltetrahydrofolate + NADPH [RHEA:22812]
